A KEGG organism pathway
Organism: Corynebacterium lactis (Prokaryotes > Bacteria > Actinomycetota > Corynebacterium)
Projected from a reference pathway through KEGG orthologs, so not all of it need apply to this organism.

[Interactions and regulation (reference wiring, genes placed by orthology)]
CLAC_04680 [iscS] activates CLAC_11190 [TST]/CLAC_09610 [TST].
CLAC_04680 [iscS] activates CLAC_10510 [moeZR].

[Genes]
CLAC_04680: cysteine desulfarase [K04487; EC 2.8.1.7]
CLAC_11190: thiosulfate sulfurtransferase [K01011; EC 2.8.1.1, 2.8.1.2]
CLAC_09610: thiosulfate sulfurtransferase [K01011; EC 2.8.1.1, 2.8.1.2]
CLAC_04685: thiouridylase [K00566; EC 2.8.1.13]
CLAC_10510: molybdenum cofactor biosynthesis protein [K21147; EC 2.7.7.80, 2.7.7.-, 2.8.1.11, 2.8.1.-]
CLAC_10520: thiamine biosynthesis protein ThiS [K03154]

Name of this pathway: Sulfur relay system - Corynebacterium lactis
KEGG pathway clw04122
Class: Genetic Information Processing > Folding, sorting and degradation
